S-adenosyl-L-methionine cycle

Organism: Sorghum bicolor
Source: Plant Reactome R-SBI-1119501; GO: L-methionine cycle (GO:0033353)

Inferred computationally, by protein orthology, from the curated rice pathway; names of forms and residue numbers follow that pathway's proteins.

Part of: Amino acid metabolism

Steps in order:

Step 1. Adenosylhomocysteinase
Reaction: AdoHcy + H2O → LHCYS + Ade-Rib
Takes place in: cytosol
Catalysed by: LOC110435716, adenosylhomocysteinase activity (EC 3.13.2.1)
Where:
  AdoHcy = S-adenosyl-L-homocysteine zwitterion
  LHCYS = L-homocysteine
  Ade-Rib = adenosine
Leads to: step 2

Step 2. 5-methyltetrahydropteroyltriglutamate--homocysteine S-methyltransferase
Reaction: LHCYS + 5-methyltetrahydropteroyltri-L-glutamate → L-Met + tetrahydropteroyltri-L-glutamate
Takes place in: cytosol
Catalysed by: LOC110429673, 5-methyltetrahydropteroyltriglutamate-homocysteine S-methyltransferase activity (EC 2.1.1.14)
Where:
  5-methyltetrahydropteroyltri-L-glutamate = 5-methyltetrahydropteroyltri-L-glutamic acid
  L-Met = L-methionine zwitterion
  tetrahydropteroyltri-L-glutamate = tetrahydropteroyltri-L-glutamic acid
Follows, from another pathway: cystathionine beta-lyase (in Methionine biosynthesis II)
Leads to: step 3

Step 3. Methionine adenosyltransferase
Reaction: L-Met + ATP + H2O → AdoMet + Pi + PPi
Takes place in: cytosol
Catalysed by: S-adenosylmethionine synthetases, methionine adenosyltransferase activity (EC 2.5.1.6)
Where:
  AdoMet = S-adenosyl-L-methionine zwitterion
  S-adenosylmethionine synthetases = any of LOC8071284, LOC8060304, LOC110433826
Leads on, in another pathway, to: 1-aminocyclopropane-1-carboxylate synthase (in Methionine salvage pathway)

Participating genes (5): LOC110429673, LOC110433826, LOC110435716, LOC8060304, LOC8071284